Trichuris-muris-Bay-2023-iTMU798 (StochasticBiology/MROs): Lysine degradation
Organism: Trichuris muris
5 reactions and 14 genes.
The model file names no subsystems; reactions are grouped by the subsystem or pathway that their identifiers have in BiGG, VMH, KEGG or MetaCyc, so a group may be only a fragment of its pathway.

1. KEGG:R04313 (WBPTMR0094), EC 3.4.-.-
   2 H2O + N(6),N(6),N(6)-trimethyl-L-lysyl-[protein] -> a peptide + N(6),N(6),N(6)-trimethyl-L-lysine  (cytosol)
   Genes: TMUE_2000007163

2. RHEA:51736 (WBPTMR0096), EC 2.1.1.43
   S-adenosyl-L-methionine + L-lysyl-[protein] -> S-adenosyl-L-homocysteine + H(+) + N(6)-methyl-L-lysyl-[protein]  (cytosol)
   Genes: TMUE_1000003316 and (TMUE_0000000056 or TMUE_3000011641 or TMUE_2000007657 or TMUE_2000007005) and (TMUE_3000013705 or TMUE_1000003168) and TMUE_2000009984 and TMUE_2000007226 and TMUE_2000009651

3. RHEA:54196 (WBPTMR0095), EC 2.1.1.43
   S-adenosyl-L-methionine + N(6)-methyl-L-lysyl-[protein] -> S-adenosyl-L-homocysteine + H(+) + N(6),N(6)-dimethyl-L-lysyl-[protein]  (cytosol)
   Genes: TMUE_1000003316 and (TMUE_0000000056 or TMUE_3000011641 or TMUE_2000007657 or TMUE_2000007005) and (TMUE_3000013705 or TMUE_1000003168) and TMUE_2000009984 and TMUE_2000007226 and TMUE_2000009651

4. RHEA:16569 (WBPTMR0133), EC 1.14.11.4
   O2 + 2-oxoglutarate + L-lysyl-[protein] <-> (5R)-5-hydroxy-L-lysyl-[procollagen] + succinate + CO2  (cytosol)
   Genes: TMUE_0000000254 or TMUE_3000013036

5. RHEA:12637 (WBPTMR0134), EC 2.4.1.50
   (5R)-5-hydroxy-L-lysyl-[procollagen] + UDP-alpha-D-galactose <-> (5R)-5-O-(beta-D-galactosyl)-5-hydroxy-L-lysyl-[procollagen] + UDP + H(+)  (cytosol)
   Genes: TMUE_2000008042